Gut microbiome atlas model msp_1105: Glycerophospholipid metabolism
Organism: unclassified Oscillospiraceae (metagenomic species pangenome msp_1105)
8 reactions.
The model file names no subsystems; reactions are grouped by the subsystem or pathway that their identifiers have in BiGG, VMH, KEGG or MetaCyc, so a group may be only a fragment of its pathway.

1. sn-Glycero-3-phosphocholine glycerophosphohydrolase, EC 3.1.4.2, 3.1.4.46
   H2O + Glycerophosphocholine → Glycerol-3-phosphate + Choline  (cytosol)

2. CDPdiacylglycerol:sn-glycerol-3-phosphate 3-phosphatidyltransferase, EC 2.7.8.5
   Glycerol-3-phosphate + CDP-diacylglycerol → CMP + Phosphatidylglycerophosphate  (cytosol)

3. sn-Glycero-3-phosphoethanolamine glycerophosphohydrolase, EC 3.1.4.2, 3.1.4.46
   H2O + Glycerophosphoethanolamine → Glycerol-3-phosphate + Aminoethanol  (cytosol)

4. CTP:phosphatidate cytidyltransferase, EC 2.7.7.41
   CTP + 1,2-diacyl-sn-glycerol 3-phosphate ⇌ PPi + CDP-diacylglycerol  (cytosol)

5. cardiolipin synthase, EC 2.7.8.-
   2 Phosphatidylglycerol ⇌ Glycerol + Cardiolipin  (cytosol)

6. S-Adenosyl-L-methionine:phosphatidyl-N-methylethanolamine, EC 2.1.1.71
   S-Adenosyl-homocysteine + H+ + Lecithin → S-Adenosyl-L-methionine + Phosphatidyl-N-dimethylethanolamine  (cytosol)

7. S-Adenosyl-L-methionine:phosphatidylethanolamine N-methyltransferase, EC 2.1.1.17
   S-Adenosyl-L-methionine + Phosphatidylethanolamine → S-Adenosyl-homocysteine + H+ + Phosphatidyl-N-methylethanolamine  (cytosol)

8. S-Adenosyl-L-methionine:phosphatidyl-N-methylethanolamine, EC 2.1.1.71
   S-Adenosyl-L-methionine + Phosphatidyl-N-methylethanolamine ⇌ S-Adenosyl-homocysteine + Phosphatidyl-N-dimethylethanolamine  (cytosol)